EMBL GEMs Provencibacterium massiliense Marseille P2780: Anaplerotic Reactions
Organism: Provencibacterium massiliense Marseille P2780
5 reactions and 3 genes.
The model file names no subsystems; reactions are grouped by the subsystem or pathway that their identifiers have in BiGG, VMH, KEGG or MetaCyc, so a group may be only a fragment of its pathway.

1. Malic enzyme (NAD) (ME1), EC 1.1.1.39
   L-Malate + NAD+ => CO2 + NADH + Pyruvate  (cytosol)
   Genes: WP_079697838.1

2. Malic enzyme (NADP) (ME2), EC 1.1.1.40
   L-Malate + NADP+ => CO2 + NADPH + Pyruvate  (cytosol)
   Genes: WP_079697838.1

3. Inorganic diphosphatase (PPA), EC 3.6.1.1
   H2O + Diphosphate => H+ + 2 Phosphate  (cytosol)
   Genes: WP_079698450.1

4. Inorganic triphosphatase (PPA2), EC 3.6.1.25
   H2O + Inorganic triphosphate => H+ + Phosphate + Diphosphate  (cytosol)
   Genes: WP_079698450.1

5. Phosphoenolpyruvate carboxykinase (PPCK), EC 4.1.1.49
   ATP + Oxaloacetate => ADP + CO2 + Phosphoenolpyruvate  (cytosol)
   Genes: WP_079698205.1